Organism: Afipia clevelandensis ATCC 49720. Proteins placed by automatic annotation (unreviewed entries).

Sub-pathway: glycolate from 2-phosphoglycolate
Step 1 of 1: phosphoglycolate phosphatase (EC 3.1.3.18). Genes: HMPREF9696_00399 (K8PMN1)
  2-phosphoglycolate + H2O = glycolate + phosphate [RHEA:14369]

Pathway: glycolate biosynthesis (organic acid metabolism) in Afipia clevelandensis ATCC 49720.
